Protein export - Methanoculleus chikugoensis
KEGG pathway mchk03060
Organism: Methanoculleus chikugoensis (Prokaryotes > Archaea > Methanobacteriota > Methanoculleus)
Derived from the reference map by orthology, which does not show that the pathway is active here.
Only part of this genome's gene assignments is listed here.
Class: Genetic Information Processing > Folding, sorting and degradation

The protein export is the active transport of proteins from the cytoplasm to the exterior of the cell, or to the periplasmic compartment in Gram-negative bacteria. The sec dependent pathway is the general protein export system that transports newly synthesized proteins into or across the cell membrane. The translocation channel is formed from a conserved trimeric membrane protein complex, called the Sec61/SecY complex. The twin-arginine translocation (Tat) pathway is another protein transport system that transports folded proteins in bacteria, archaea, and chloroplasts. Many Tat systems comprise three functionally different membrane proteins, TatA, TatB, and TatC, but TatA and TatE seem to have overlapping functions, with TatA having by far the more important role.

Genes:
MchiMG62_22760: signal recognition particle protein [K03106; EC 3.6.5.4]
MchiMG62_05380: hypothetical protein [K07342]
MchiMG62_02380: S26 family signal peptidase [K13280; EC 3.4.21.89]
MchiMG62_18990: hypothetical protein [K13280; EC 3.4.21.89]
